Phytohormone action > brassinosteroid > perception and signal transduction > receptor complex
Sequoiadendron giganteum, MapMan bin assignment (PLAZA 5.0)

Identifier: 11.3.2.1
Parent bin: Phytohormone action > brassinosteroid > perception and signal transduction
Child terms with annotated genes: Phytohormone action > brassinosteroid > perception and signal transduction > receptor complex > receptor protein kinase (BRI/BRL) (3); Phytohormone action > brassinosteroid > perception and signal transduction > receptor complex > co-receptor protein kinase (BAK/SERK) (2); Phytohormone action > brassinosteroid > perception and signal transduction > receptor complex > signalling protein kinase (BSK) (2)

Phytohormone action > brassinosteroid > perception and signal transduction > receptor complex > receptor protein kinase (BRI/BRL) (3):
SEGI_34655, SEGI_17846, SEGI_05258

Phytohormone action > brassinosteroid > perception and signal transduction > receptor complex > co-receptor protein kinase (BAK/SERK) (2):
SEGI_28379 SEGI_08682

Phytohormone action > brassinosteroid > perception and signal transduction > receptor complex > signalling protein kinase (BSK) (2):
SEGI_06612, SEGI_03235
